Organism: Vaccinium macrocarpon
Source: MapMan bin assignment (PLAZA 5.0)

Genes assigned to this bin (6):
vmacro21520, vmacro00096, vmacro02205, vmacro19502, vmacro03044, vmacro14236

MapMan bin: Phytohormone action > abscisic acid > conjugation and degradation > abscisic acid hydroxylase
Identifier: 11.1.3.2
Parent bin: Phytohormone action > abscisic acid > conjugation and degradation
